Peptidoglycan biosynthesis in Halomonas aestuarii

Class: Cell wall biogenesis. Proteins placed by automatic annotation (unreviewed entries).

Member: D-alanine--D-alanine ligase (EC 6.3.2.4). Genes: ddl (BOX17_01710, A0A1J0VCP4)
  2 D-alanine + ATP = D-alanyl-D-alanine + ADP + phosphate + H(+) [RHEA:11224]
Member: UDP-N-acetylmuramate dehydrogenase (EC 1.3.1.98). Genes: murB (BOX17_01595, A0A1J0VCL5)
  UDP-N-acetyl-alpha-D-muramate + NADP(+) = UDP-N-acetyl-3-O-(1-carboxyvinyl)-alpha-D-glucosamine + NADPH + H(+) [RHEA:12248]
Member: glutamate racemase (EC 5.1.1.3). Genes: murI (BOX17_12845, A0A1J0VID5)
  L-glutamate = D-glutamate [RHEA:12813]
Member: UDP-N-acetylmuramoyl-L-alanine--D-glutamate ligase (EC 6.3.2.9). Genes: murD (BOX17_01730, A0A1J0VCQ6)
  UDP-N-acetyl-alpha-D-muramoyl-L-alanine + D-glutamate + ATP = UDP-N-acetyl-alpha-D-muramoyl-L-alanyl-D-glutamate + ADP + phosphate + H(+) [RHEA:16429]
Member: UDP-N-acetylglucosamine 1-carboxyvinyltransferase (EC 2.5.1.7). Genes: murA (BOX17_01855, A0A1J0VCP9)
  phosphoenolpyruvate + UDP-N-acetyl-alpha-D-glucosamine = UDP-N-acetyl-3-O-(1-carboxyvinyl)-alpha-D-glucosamine + phosphate [RHEA:18681]
Member: UDP-N-acetylmuramate--L-alanine ligase (EC 6.3.2.8). Genes: murC (BOX17_01715, A0A1J0VK72)
  UDP-N-acetyl-alpha-D-muramate + L-alanine + ATP = UDP-N-acetyl-alpha-D-muramoyl-L-alanine + ADP + phosphate + H(+) [RHEA:23372]
Member: UDP-N-acetylmuramoyl-L-alanyl-D-glutamate--2,6-diaminopimelate ligase (EC 6.3.2.13). Genes: murE (BOX17_01745, A0A1J0VCS7)
  UDP-N-acetyl-alpha-D-muramoyl-L-alanyl-D-glutamate + meso-2,6-diaminopimelate + ATP = UDP-N-acetyl-alpha-D-muramoyl-L-alanyl-gamma-D-glutamyl-meso-2,6-diaminopimelate + ADP + phosphate + H(+) [RHEA:23676]
Member: peptidoglycan glycosyltransferase (EC 2.4.99.28). Genes: ftsW (BOX17_01725, A0A1J0VCN8), BOX17_10160 (A0A1J0VGY6), mtgA (BOX17_11535, A0A1J0VHN6), mrdB (BOX17_13860, A0A1J0VIV0)
  [GlcNAc-(1->4)-Mur2Ac(oyl-L-Ala-gamma-D-Glu-L-Lys-D-Ala-D-Ala)](n)-di-trans,octa-cis-undecaprenyl diphosphate + beta-D-GlcNAc-(1->4)-Mur2Ac(oyl-L-Ala-gamma-D-Glu-L-Lys-D-Ala-D-Ala)-di-trans,octa-cis-undecaprenyl diphosphate = [GlcNAc-(1->4)-Mur2Ac(oyl-L-Ala-gamma-D-Glu-L-Lys-D-Ala-D-Ala)](n+1)-di-trans,octa-cis-undecaprenyl diphosphate + di-trans,octa-cis-undecaprenyl diphosphate + H(+) [RHEA:23708]
Member: UDP-N-acetylmuramoyl-tripeptide--D-alanyl-D-alanine ligase (EC 6.3.2.10). Genes: murF (BOX17_01740, A0A1J0VCN6)
  D-alanyl-D-alanine + UDP-N-acetyl-alpha-D-muramoyl-L-alanyl-gamma-D-glutamyl-meso-2,6-diaminopimelate + ATP = UDP-N-acetyl-alpha-D-muramoyl-L-alanyl-gamma-D-glutamyl-meso-2,6-diaminopimeloyl-D-alanyl-D-alanine + ADP + phosphate + H(+) [RHEA:28374]
Member: phospho-N-acetylmuramoyl-pentapeptide-transferase (EC 2.7.8.13). Genes: mraY (BOX17_01735, A0A1J0VCM6)
  UDP-N-acetyl-alpha-D-muramoyl-L-alanyl-gamma-D-glutamyl-meso-2,6-diaminopimeloyl-D-alanyl-D-alanine + di-trans,octa-cis-undecaprenyl phosphate = di-trans,octa-cis-undecaprenyl diphospho-N-acetyl-alpha-D-muramoyl-L-alanyl-D-glutamyl-meso-2,6-diaminopimeloyl-D-alanyl-D-alanine + UMP [RHEA:28386]
Member: undecaprenyldiphospho-muramoylpentapeptide beta-N-acetylglucosaminyltransferase (EC 2.4.1.227). Genes: murG (BOX17_01720, A0A1J0VCN1)
  di-trans,octa-cis-undecaprenyl diphospho-N-acetyl-alpha-D-muramoyl-L-alanyl-D-glutamyl-meso-2,6-diaminopimeloyl-D-alanyl-D-alanine + UDP-N-acetyl-alpha-D-glucosamine = di-trans,octa-cis-undecaprenyl diphospho-[N-acetyl-alpha-D-glucosaminyl-(1->4)]-N-acetyl-alpha-D-muramoyl-L-alanyl-D-glutamyl-meso-2,6-diaminopimeloyl-D-alanyl-D-alanine + UDP + H(+) [RHEA:31227]
Other members. Genes: ftsI (BOX17_01750, A0A1J0VCP2), murJ (BOX17_09370, A0A1J0VGJ7), BOX17_11885 (A0A1J0VHS7), BOX17_13875 (A0A1J0VIU9), mrdA (BOX17_13855, A0A1J0VIV2), BOX17_13940 (A0A1J0VIW7), BOX17_13950 (A0A1J0VIX6), BOX17_14615 (A0A1J0VJ86)
